Cyanoamino acid metabolism - Cupriavidus necator N-1
KEGG pathway cnc00460
Organism: Cupriavidus necator N-1 (Prokaryotes > Bacteria > Betaproteobacteria > Cupriavidus)
Projected from a reference pathway through KEGG orthologs, so not all of it need apply to this organism.
Class: Metabolism > Metabolism of other amino acids

Reactions
alpha-Aminopropiononitrile => Alanine. alpha-Aminopropiononitrile + 2 H2O <=> Alanine + Ammonia (R03542, EC 3.5.5.1). Catalysed by nitrilase: nit (CNE_BB1p06180), nitA (CNE_BB1p06230), CNE_BB1p06270, nit (CNE_2c20820), nitA (CNE_1c19260).
gamma-Amino-gamma-cyanobutanoate => Glutamate. gamma-Amino-gamma-cyanobutanoate + 2 H2O <=> Glutamate + Ammonia (R01887, EC 3.5.5.1). Catalysed by nitrilase: nit, nitA, CNE_BB1p06270.
L-Asparagine => L-Aspartate. L-Asparagine + H2O <=> L-Aspartate + Ammonia (R00485, EC 3.5.1.1). Catalysed by L-asparaginase: ansB4 (CNE_1c21850), ansB1 (CNE_1c17600); L-asparaginase / beta-aspartyl-peptidase: ansB3 (CNE_1c20340).
3-Cyano-L-alanine => gamma-Glutamyl-beta-cyanoalanine. 3-Cyano-L-alanine + L-Glutamate <=> gamma-Glutamyl-beta-cyanoalanine + H2O (R03970, EC 2.3.2.2). Catalysed by gamma-glutamyltranspeptidase / glutathione hydrolase: ggtB (CNE_1c26700), ggt (CNE_1c10420), ggtC (CNE_2c09440), CNE_2c19840.
3-Aminopropiononitrile => gamma-Glutamyl-beta-aminopropiononitrile. 3-Aminopropiononitrile + L-Glutamate <=> gamma-Glutamyl-beta-aminopropiononitrile + H2O (R03971, EC 2.3.2.2). Catalysed by gamma-glutamyltranspeptidase / glutathione hydrolase: ggtB, ggt, ggtC, CNE_2c19840.
Glycine <=> L-Serine. 5,10-Methylenetetrahydrofolate + Glycine + H2O <=> Tetrahydrofolate + L-Serine (R00945, EC 2.1.2.1). Catalysed by glycine hydroxymethyltransferase: glyA (CNE_1c27380).
